A KEGG organism pathway
Organism: Rickettsiales bacterium Ac37b (Prokaryotes > Bacteria > Alphaproteobacteria > unclassified Rickettsiales)
Derived from the reference map by orthology, which does not show that the pathway is active here.

[Reactions]
* Propanoyl-CoA => (S)-Methylmalonyl-CoA. ATP + Propanoyl-CoA + HCO3- <=> ADP + Orthophosphate + (S)-Methylmalonyl-CoA (R01859, EC 6.4.1.3). Catalysed by propionyl-CoA carboxylase alpha subunit: accA1 (NOVO_07485); propionyl-CoA carboxylase beta subunit: accD5 (NOVO_07490).
* (Z)-But-2-ene-1,2,3-tricarboxylate <=> (2S,3R)-3-Hydroxybutane-1,2,3-tricarboxylate. (2S,3R)-3-Hydroxybutane-1,2,3-tricarboxylate <=> (Z)-But-2-ene-1,2,3-tricarboxylate + H2O (R04425, EC 4.2.1.99). Catalysed by aconitate hydratase A / 2-methylisocitrate dehydratase: acnA (NOVO_01260).
* Enzyme N6-(dihydrolipoyl)lysine => Enzyme N6-(lipoyl)lysine. Enzyme N6-(dihydrolipoyl)lysine + NAD+ <=> Enzyme N6-(lipoyl)lysine + NADH + H+ (R07618, EC 1.8.1.4). Catalysed by dihydrolipoyl dehydrogenase: lpd (NOVO_03505), lpd3 (NOVO_04620).
* Succinate <=> Succinyl-CoA. ATP + Succinate + CoA <=> ADP + Orthophosphate + Succinyl-CoA (R00405, EC 6.2.1.5). Catalysed by succinyl-CoA synthetase alpha subunit: sucD (NOVO_04605); succinyl-CoA synthetase beta subunit: sucC (NOVO_04600).

This pathway is Propanoate metabolism - Rickettsiales bacterium Ac37b.
KEGG pathway rbt00640
Class: Metabolism > Carbohydrate metabolism
